Organism: Beta vulgaris subsp. vulgaris
Source: MapMan bin assignment (MapMan store resource 534)

Genes assigned to this bin (3):
- bv8_184410_acpy
- bv9_205410_fkcd
- bv9_207100_waxj

MapMan bin: Protein modification > phosphorylation > CAMK protein kinase superfamily > SNF1-related SnRK1 kinase complex > regulatory subunit beta
Identifier: 18.4.5.1.2
Parent bin: Protein modification > phosphorylation > CAMK protein kinase superfamily > SNF1-related SnRK1 kinase complex
